L-arginine degradation VI (arginase 2 pathway)

Organism: Brassica oleracea var. capitata
Source: Boleracea_capitataCyc enzyme list, placed on PMN pathways by enzyme name (computationally predicted pathway/genome database)

Identifier: ARG-PRO-PWY
Pathway class: L-arginine Degradation
Linked pathways: L-proline -> L-proline degradation
Evidence in the reference record: computational

Summary (from the reference record of this pathway):
In AraCyc: The existence of this pathway in Arabidopsis is supported by literature evidence. Arabidopsis enzymes were found for each step of this pathway, suggesting its existence in this organism. However the pathway as it is presented remains to be confirmed. The computational assignment of enzymes and genes to the pathway remains to be validated. In the meantime, more information on curated enzymes from other species can be obtained by clicking on the pathway unification link to MetaCyc (see below).

Steps:
1. H2O + L-arginine => urea + L-ornithine (EC 3.5.3.1; ARGINASE-RXN)
   enzyme: arginase, encoded by Bol025605
2. L-ornithine + 2-oxoglutarate => L-glutamate + L-glutamate 5-semialdehyde (EC 2.6.1.13; ORNITHINE-GLU-AMINOTRANSFERASE-RXN)
   enzyme: ornithine aminotransferase, encoded by Bol032105, Bol006334
3. L-glutamate 5-semialdehyde <=> H+ + H2O + (S)-1-pyrroline-5-carboxylate (SPONTPRO-RXN; spontaneous)
4. (S)-1-pyrroline-5-carboxylate + NAD(P)H + 2 H+ => L-proline + NAD(P)+ (EC 1.5.1.2; PYRROLINECARBREDUCT-RXN)
   enzyme: pyrroline-5-carboxylate reductase, encoded by Bol033495, Bol013516, Bol013466, Bol034305, Bol030409, Bol007069

Genes (9): Bol025605, Bol032105, Bol006334, Bol033495, Bol013516, Bol013466, Bol034305, Bol030409, Bol007069
